Carbohydrates and related molecules in Hyunsoonleella jejuensis DSM 21035
Subsystem of EMBL GEMs Hyunsoonleella jejuensis DSM 21035, a genome-scale metabolic model of Hyunsoonleella jejuensis DSM 21035. It holds 3 reactions and 3 genes.
The model file names no subsystems; reactions are grouped by the subsystem or pathway that their identifiers have in BiGG, VMH, KEGG or MetaCyc, so a group may be only a fragment of its pathway.

reaction | equation | compartment | EC | gene rule | PMID
Arabinose reductase | L-Arabinose + H+ + NADPH <-> NADP+ + L Arabinitol | cytosol | 1.1.1.2, 1.1.1.21 | WP_092578530.1 | -
B phosphoglucomutase | Beta D glucose 6 phosphate <-> Beta D Glucose 1 phosphate | cytosol | 5.4.2.6 | WP_092580852.1 | -
Tartrate decarboxylase | H+ + L-tartrate -> CO2 + (R)-Glycerate | cytosol | 4.1.1.73 | WP_092579548.1 | -